A KEGG organism pathway
Organism: Rhopalosiphum maidis (corn leaf aphid) (Eukaryotes > Animals > Insects > other Insecta)
Genes are placed on KEGG's reference pathway by orthology. The organism may not use every step.

Reaction sequence 1
Step 1: D-Mannose => D-Mannose 6-phosphate. ATP + D-Mannose <=> ADP + D-Mannose 6-phosphate (R01326, EC 2.7.1.1). Catalysed by hexokinase: 113558811, 113555975, 113550015.
Step 2: D-Mannose 6-phosphate <=> D-Mannose 1-phosphate (R01818, EC 5.4.2.8). Catalysed by phosphomannomutase: Pmm2 (113554631).
Step 3: D-Mannose 1-phosphate => GDP-mannose. GTP + D-Mannose 1-phosphate <=> Diphosphate + GDP-mannose (R00885, EC 2.7.7.13). Catalysed by mannose-1-phosphate guanylyltransferase: Gmppb (113554539), Gmppa (113556157).

Reaction sequence 2
Step 1: GDP-mannose => GDP-4-dehydro-6-deoxy-D-mannose. GDP-mannose <=> GDP-4-dehydro-6-deoxy-D-mannose + H2O (R00888, EC 4.2.1.47). Catalysed by GDPmannose 4,6-dehydratase: Gmd (113551762).
Step 2: GDP-4-dehydro-6-deoxy-D-mannose => GDP-L-fucose. GDP-L-fucose + NADP+ <=> GDP-4-dehydro-6-deoxy-D-mannose + NADPH + H+ (R05692, EC 1.1.1.271). Catalysed by GDP-L-fucose synthase: Gmer (113548032).

Further reactions
D-Fructose 6-phosphate <=> D-Mannose 6-phosphate. D-Mannose 6-phosphate <=> D-Fructose 6-phosphate (R00772, EC 5.3.1.8). Catalysed by mannose-6-phosphate isomerase: Mpi (113551243).
D-Fructose => D-Fructose 6-phosphate. ATP + D-Fructose <=> ADP + D-Fructose 6-phosphate (R00760, EC 2.7.1.1). Catalysed by hexokinase: 113558811, 113555975, 113550015.
D-Fructose 6-phosphate => D-Fructose 1,6-bisphosphate. ATP + D-Fructose 6-phosphate <=> ADP + D-Fructose 1,6-bisphosphate (R00756, EC 2.7.1.11). Catalysed by 6-phosphofructokinase 1: Pfk (113550129), 113558487.
D-Fructose 1,6-bisphosphate => D-Fructose 6-phosphate. D-Fructose 1,6-bisphosphate + H2O <=> D-Fructose 6-phosphate + Orthophosphate (R00762, EC 3.1.3.11). Catalysed by fructose-1,6-bisphosphatase I: 113554450, 113554451.
D-Fructose 1,6-bisphosphate <=> D-Glyceraldehyde 3-phosphate. D-Fructose 1,6-bisphosphate <=> Glycerone phosphate + D-Glyceraldehyde 3-phosphate (R01068, EC 4.1.2.13). Catalysed by fructose-bisphosphate aldolase, class I: Ald1 (113552758).
D-Glyceraldehyde 3-phosphate <=> Glycerone phosphate (R01015, EC 5.3.1.1). Catalysed by triosephosphate isomerase (TIM): Tpi (113560450).
beta-D-Fructose 2,6-bisphosphate => D-Fructose 6-phosphate. beta-D-Fructose 2,6-bisphosphate + H2O <=> D-Fructose 6-phosphate + Orthophosphate (R00763, EC 3.1.3.46). Catalysed by 6-phosphofructo-2-kinase / fructose-2,6-biphosphatase 3: 113556561, 113552301.
D-Fructose 1-phosphate <=> Glycerone phosphate + D-Glyceraldehyde (R02568, EC 4.1.2.13). Catalysed by fructose-bisphosphate aldolase, class I: Ald1.
beta-D-Fructose 2,6-bisphosphate => beta-D-Fructose 6-phosphate. beta-D-Fructose 2,6-bisphosphate + H2O <=> beta-D-Fructose 6-phosphate + Orthophosphate (R02731, EC 3.1.3.46). Catalysed by 6-phosphofructo-2-kinase / fructose-2,6-biphosphatase 3: 113556561, 113552301.
D-Sorbitol <=> D-Fructose. D-Sorbitol + NAD+ <=> D-Fructose + NADH + H+ (R00875, EC 1.1.1.14). Catalysed by L-iditol 2-dehydrogenase: 113550693.
D-Sorbitol <=> alpha-D-Glucose. D-Sorbitol + NADP+ <=> alpha-D-Glucose + NADPH + H+ (R01787, EC 1.1.1.21). Catalysed by aldehyde reductase: 113550955, 113552119.

This pathway is Fructose and mannose metabolism - Rhopalosiphum maidis (corn leaf aphid).
KEGG pathway rmd00051
Class: Metabolism > Carbohydrate metabolism

Modules complete in this genome
GDP-L-Fuc biosynthesis, GDP-Man => GDP-L-Fuc (M01016)
GDP-Man biosynthesis, Man => GDP-Man (M01015)
GDP-Man biosynthesis, Fru-6P => GDP-Man (M01000)
